A KEGG organism pathway
Organism: Tsuneonella dongtanensis (Prokaryotes > Bacteria > Alphaproteobacteria > Tsuneonella)
Projected from a reference pathway through KEGG orthologs, so not all of it need apply to this organism.

Reactions
- L-Glutamate => L-Glutamyl 5-phosphate. ATP + L-Glutamate <=> ADP + L-Glutamyl 5-phosphate (R00239, EC 2.7.2.11). Catalysed by glutamate 5-kinase: proB (A6F68_01517).
- L-Glutamyl 5-phosphate => L-Glutamate 5-semialdehyde. L-Glutamate 5-semialdehyde + Orthophosphate + NADP+ <=> L-Glutamyl 5-phosphate + NADPH + H+ (R03313, EC 1.2.1.41). Catalysed by glutamate-5-semialdehyde dehydrogenase: proA_2 (A6F68_00435).

This pathway is Carbapenem biosynthesis - Tsuneonella dongtanensis.
KEGG pathway ado00332
Class: Metabolism > Biosynthesis of other secondary metabolites
